MapMan bin: Protein translocation > nucleus > nucleocytoplasmic transport > GTPase (Ran)
Species: Phyllostachys edulis
Database: MapMan bin assignment (PLAZA 5.0)
Identifier: 23.5.1.3
Parent bin: Protein translocation > nucleus > nucleocytoplasmic transport

Genes assigned to this bin (7):
PH02Gene14216, PH02Gene13543, PH02Gene30984, PH02Gene42299, PH02Gene04190, PH02Gene22253, PH02Gene43174
